Spliceosome - Bactrocera dorsalis (oriental fruit fly)
KEGG pathway bdr03040
Organism: Bactrocera dorsalis (oriental fruit fly) (Eukaryotes > Animals > Insects > Diptera)
Derived from the reference map by orthology, which does not show that the pathway is active here.
Class: Genetic Information Processing > Transcription

After transcription, eukaryotic mRNA precursors contain protein-coding exons and noncoding introns. In the following splicing, introns are excised and exons are joined by a macromolecular complex, the spliceosome. The standard spliceosome is made up of five small nuclear ribonucleoproteins (snRNPs), U1, U2, U4, U5, and U6 snRNPs, and several spliceosome-associated proteins (SAPs). Spliceosomes are not a simple stable complex, but a dynamic family of particles that assemble on the mRNA precursor and help fold it into a conformation that allows transesterification to proceed. Various spliceosome forms (e.g. A-, B- and C-complexes) have been identified.

Genes
- Prp5 (105222962): probable ATP-dependent RNA helicase DDX46 [K12811; EC 5.6.2.7]
- Hel25E (105234120): ATP-dependent RNA helicase WM6 [K12812; EC 5.6.2.7]
- 125778620: ATP-dependent RNA helicase WM6-like [K12812; EC 5.6.2.7]
- l(2)37Cb (105222252): pre-mRNA-splicing factor ATP-dependent RNA helicase DHX16 [K12813; EC 5.6.2.6]
- l(1)G0007 (105226945): pre-mRNA-splicing factor ATP-dependent RNA helicase PRP16 [K12815; EC 5.6.2.6]
- 125776515: pre-mRNA-processing factor 17-like [K12816]
- 125776516: pre-mRNA-processing factor 17-like [K12816]
- 105226758: pre-mRNA-processing factor 17 [K12816]
- Prp18 (105226389): pre-mRNA-splicing factor 18 [K12817]
- pea (105225073): ATP-dependent RNA helicase DHX8 [K12818; EC 5.6.2.6]
- Slu7 (105226578): pre-mRNA-splicing factor Slu7 [K12819]
- Dhx15 (105224524): putative pre-mRNA-splicing factor ATP-dependent RNA helicase PRP1 [K12820; EC 5.6.2.6]
- SmB (105229784): small nuclear ribonucleoprotein-associated protein B [K11086]
- SmD1 (105233024): probable small nuclear ribonucleoprotein Sm D1 [K11087]
- SmD2 (105221915): probable small nuclear ribonucleoprotein Sm D2 [K11096]
- SmD3 (105221965): small nuclear ribonucleoprotein Sm D3 [K11088]
- SmE (105225404): probable small nuclear ribonucleoprotein E [K11097]
- SmF (105233046): small nuclear ribonucleoprotein F [K11098]
- SNRPG (105231970): probable small nuclear ribonucleoprotein G [K11099]
- snRNP-U1-70K (105221767): U1 small nuclear ribonucleoprotein 70 kDa [K11093]
- snRNP-U1-C (105231068): U1 small nuclear ribonucleoprotein C [K11095]
- Prp40 (105230192): pre-mRNA-processing factor 40 homolog A [K12821]
- 105233342: RNA-binding protein 25 [K12822]
- Rm62 (105232490): ATP-dependent RNA helicase p62 isoform X1 [K12823; EC 5.6.2.7]
- 105225625: uncharacterized protein LOC105225625 [K12823; EC 5.6.2.7]
- mahe (105228820): uncharacterized protein LOC105228820 [K12823; EC 5.6.2.7]
- 105230099: ATP-dependent RNA helicase p62 isoform X1 [K12823; EC 5.6.2.7]
- 105223220: transcription elongation regulator 1 isoform X1 [K12824]
- caz (105222510): RNA-binding protein cabeza isoform X1 [K13098]
- U2A (105223055): probable U2 small nuclear ribonucleoprotein A' [K11092]
- snf (105223179): U1 small nuclear ribonucleoprotein A [K11094]
- Sf3a1 (105222818): splicing factor 3A subunit 1 isoform X1 [K12825]
- Sf3a2 (105227839): splicing factor 3A subunit 2 [K12826]
- noi (105230217): splicing factor 3A subunit 3 [K12827]
- Sf3b1 (105222758): splicing factor 3B subunit 1 [K12828]
- Sf3b2 (105230767): splicing factor 3B subunit 2 [K12829]
- Sf3b3 (105224424): splicing factor 3B subunit 3 [K12830]
- Spx (105223570): splicing factor 3B subunit 4 isoform X1 [K12831]
- Sf3b5 (105223226): splicing factor 3B subunit 5 [K12832]
- Sf3b6 (105232899): splicing factor 3B subunit 6 [K12833]
- Phf5a (105221825): PHD finger-like domain-containing protein 5A [K12834]
- 105232657: ATP-dependent RNA helicase DDX42 [K12835; EC 5.6.2.7]
- U2af38 (105223915): splicing factor U2af 38 kDa subunit [K12836]
- U2af50 (105222514): splicing factor U2AF 50 kDa subunit [K12837]
- hfp (105232162): poly(U)-binding-splicing factor half pint isoform X1 [K12838]
- Spf30 (105221843): survival of motor neuron-related-splicing factor 30 [K12839]
- Spf45 (105221820): splicing factor 45 [K12840]
- scaf6 (105224781): calcium homeostasis endoplasmic reticulum protein isoform X1 [K12841]
- 105230638: U2 snRNP-associated SURP motif-containing protein [K12842]
- 105223926: U6 snRNA-associated Sm-like protein LSm2 [K12621]
- LSm3 (105232496): U6 snRNA-associated Sm-like protein LSm3 [K12622]
- 105228366: uncharacterized protein LOC105228366 [K12623]
- 105232763: U6 snRNA-associated Sm-like protein LSm5 [K12624]
- 105225457: U6 snRNA-associated Sm-like protein LSm6 [K12625]
- LSm7 (105221775): U6 snRNA-associated Sm-like protein LSm7 [K12626]
- 105223951: U6 snRNA-associated Sm-like protein LSm8 [K12627]
- Prp3 (105224270): U4/U6 small nuclear ribonucleoprotein Prp3 isoform X1 [K12843]
- U4-U6-60K (105232896): U4/U6 small nuclear ribonucleoprotein Prp4 [K12662]
- 105230623: peptidyl-prolyl cis-trans isomerase H [K09567; EC 5.2.1.8]
- Prp31 (105227185): U4/U6 small nuclear ribonucleoprotein Prp31 [K12844]
- hoip (105226454): NHP2-like protein 1 homolog [K12845]
- ytr (105228680): U4/U6.U5 small nuclear ribonucleoprotein 27 kDa protein [K12846]
- Usp39 (105222780): U4/U6.U5 tri-snRNP-associated protein 2 [K12847]
- 105229208: U4/U6.U5 tri-snRNP-associated protein 1 [K11984]
- 125776422: zinc finger matrin-type protein 2-like isoform X1 [K12848]
- 125780162: zinc finger matrin-type protein 2-like [K12848]
- Prp38 (105228915): pre-mRNA-splicing factor 38 [K12849]
- 105230356: pre-mRNA-splicing factor 38B isoform X1 [K12850]
- 105233935: 116 kDa U5 small nuclear ribonucleoprotein component [K12852]
- l(3)72Ab (105225930): putative U5 small nuclear ribonucleoprotein 200 kDa helicase [K12854; EC 5.6.2.6]
- Prp6 (105223459): pre-mRNA-processing factor 6 [K12855]
- Prp8 (105230005): pre-mRNA-processing-splicing factor 8 [K12856]
- 105229257: U5 small nuclear ribonucleoprotein 40 kDa protein [K12857]
- 105230738: probable ATP-dependent RNA helicase DDX23 [K12858; EC 5.6.2.7]
- Dim1 (105233650): thioredoxin-like protein 4A [K12859]
- Prp19 (105229955): pre-mRNA-processing factor 19 [K10599; EC 2.3.2.27]
- Cdc5 (105227152): cell division cycle 5-like protein [K12860]
- BCAS2 (105223660): pre-mRNA-splicing factor SPF27 [K12861]
- Tango4 (105224235): pleiotropic regulator 1 [K12862]
- c12.1 (105233625): protein CWC15 homolog [K12863]
- 105230851: beta-catenin-like protein 1 [K12864]
- 105231830: heat shock 70 kDa protein cognate 2 [K03283]
- Hsc70-1 (105224006): heat shock 70 kDa protein cognate 1 [K03283]
- 105233698: heat shock protein 68 [K03283]
- 125775801: heat shock protein 70-like [K03283]
- 125775802: heat shock protein 70-like [K03283]
- 125775803: heat shock protein 70-like [K03283]
- 125775804: heat shock protein 70 [K03283]
- 125775805: heat shock protein 70-like [K03283]
- 125775806: heat shock protein 70-like [K03283]
- 125776475: heat shock protein 68-like [K03283]
- 125775287: heat shock protein 68-like isoform X1 [K03283]
- Hsc70-4 (105229596): heat shock 70 kDa protein cognate 4 [K03283]
- 105230421: heat shock protein 68 [K03283]
- PQBP1 (105228610): uncharacterized protein LOC105228610 [K12865]
- 105222750: WW domain-binding protein 11 [K12866]
- Bx42 (105225217): puff-specific protein Bx42 [K06063]
- fand (105222218): pre-mRNA-splicing factor syf1 homolog [K12867]
- 105226697: pre-mRNA-splicing factor Syf2 [K12868]
- crn (105233481): protein crooked neck isoform X1 [K12869]
- 105230988: pre-mRNA-splicing factor ISY1 homolog [K12870]
- Cypl (105234002): peptidyl-prolyl cis-trans isomerase-like 1 [K12733; EC 5.2.1.8]
- cyp33 (105228409): peptidyl-prolyl cis-trans isomerase E isoform X1 [K09564; EC 5.2.1.8]
- 105226397: LOW QUALITY PROTEIN: coiled-coil domain-containing protein 12 [K12871]
- 105230381: pre-mRNA-splicing factor RBM22 [K12872]
- l(1)10Bb (105221950): protein BUD31 homolog [K12873]
- 105232689: RNA helicase aquarius [K12874]
- Acn (105222263): apoptotic chromatin condensation inducer in the nucleus isoform X1 [K12875]
- 105231060: eukaryotic initiation factor 4A-III [K13025; EC 5.6.2.7]
- tsu (105233501): RNA-binding protein 8A [K12876]
- mago (105223862): protein mago nashi [K12877]
- Hpr1 (105222803): THO complex subunit 1 [K12878]
- tho2 (105228774): THO complex subunit 2 [K12879]
- tex (105230994): THO complex subunit 3 [K12880]
- Ref1 (105223324): THO complex subunit 4 [K12881]
- Cbp80 (105222193): nuclear cap-binding protein subunit 1 [K12882]
- Cbp20 (105229552): nuclear cap-binding protein subunit 2 [K12883]
- 105231719: heterogeneous nuclear ribonucleoprotein 87F isoform X1 [K12741]
- 105232797: heterogeneous nuclear ribonucleoprotein A1 [K12741]
- HnRNP-K (105231036): heterogeneous nuclear ribonucleoprotein K homolog isoform X1 [K12886]
- 105231625: serine/arginine-rich splicing factor 1A [K12890]
- 105231627: probable splicing factor, arginine/serine-rich 3 [K12890]
- SC35 (105231150): serine/arginine-rich splicing factor 2 [K12891]
- 105222520: serine-arginine protein 55 [K12893]
- B52 (105231720): serine-arginine protein 55 isoform X1 [K12893]
- x16 (105233361): serine/arginine-rich splicing factor 7 [K12896]
- 125775347: serine/arginine-rich splicing factor 3-like [K12896]
- 105222300: transformer-2 sex-determining protein [K12897]
